Organism: Pseudorhizobium flavum. Proteins placed by automatic annotation (unreviewed entries).

Member: 4-hydroxybenzoate polyprenyltransferase (EC 2.5.1.39). Genes: ubiA (HNQ75_003132, A0A7W9YZI8)
  all-trans-octaprenyl diphosphate + 4-hydroxybenzoate = 4-hydroxy-3-(all-trans-octaprenyl)benzoate + diphosphate [RHEA:27782]
Member: 2-methoxy-6-polyprenyl-1,4-benzoquinol methylase (EC 2.1.1.201); demethylmenaquinone methyltransferase (EC 2.1.1.163). Genes: ubiE (HNQ75_001627, A0A7X0DE14)
  a 2-methoxy-6-(all-trans-polyprenyl)benzene-1,4-diol + S-adenosyl-L-methionine = a 5-methoxy-2-methyl-3-(all-trans-polyprenyl)benzene-1,4-diol + S-adenosyl-L-homocysteine + H(+) [RHEA:28286]
  a 2-demethylmenaquinol + S-adenosyl-L-methionine = a menaquinol + S-adenosyl-L-homocysteine + H(+) [RHEA:42640]
Member: 3-demethylubiquinol 3-O-methyltransferase (EC 2.1.1.64); 2-polyprenyl-6-hydroxyphenol methylase (EC 2.1.1.222). Genes: ubiG (HNQ75_001988, A0A7W9YX72)
  a 3-demethylubiquinol + S-adenosyl-L-methionine = a ubiquinol + S-adenosyl-L-homocysteine + H(+) [RHEA:44380]
  a 3-(all-trans-polyprenyl)benzene-1,2-diol + S-adenosyl-L-methionine = a 2-methoxy-6-(all-trans-polyprenyl)phenol + S-adenosyl-L-homocysteine + H(+) [RHEA:31411]
Other members. Genes: HNQ75_002179 (A0A7W9YXI9), ubiV (HNQ75_003723, A0A7W9Z0D9), ubiU (HNQ75_003722, A0A7W9Z0F1), HNQ75_001626 (A0A7X0DC98), HNQ75_004003 (A0A7X0DEP2)

Pathway: ubiquinone biosynthesis (cofactor biosynthesis) in Pseudorhizobium flavum.
